EMBL GEMs Methylohalobius crimeensis 10Ki: Other Amino Acid Metabolism
Organism: Methylohalobius crimeensis 10Ki
3 reactions and 5 genes.
The model file names no subsystems; reactions are grouped by the subsystem or pathway that their identifiers have in BiGG, VMH, KEGG or MetaCyc, so a group may be only a fragment of its pathway.

- Choline + NAD+ → Betaine aldehyde + H+ + NADH in the cytosol. Choline dehydrogenase (EC 1.1.1.1), encoded by WP_022949188.1 or WP_022949371.1 or WP_022949745.1.
- D-Alanine + H2O + O2 → Hydrogen peroxide + Ammonium + Pyruvate in the cytosol. D amino acid oxidase (EC 1.4.3.3), encoded by WP_022948749.1.
- L-Alanine + Reduced glutathione → Cys-Gly + 5 L Glutamyl L alanine in the cytosol. G glutamyltransferase (EC 2.3.2.2), encoded by WP_022948081.1.